Butanoate metabolism in Corynebacterium lubricantis DSM 45231
Subsystem of EMBL GEMs Corynebacterium lubricantis DSM 45231, a genome-scale metabolic model of Corynebacterium lubricantis DSM 45231. It holds 4 reactions and 3 genes.
The model file names no subsystems; reactions are grouped by the subsystem or pathway that their identifiers have in BiGG, VMH, KEGG or MetaCyc, so a group may be only a fragment of its pathway.

1. R R  butanediol dehydrogenase, EC 1.1.1.4
   Nicotinamide adenine dinucleotide + R R 2 3 Butanediol ⇌ H+ + Nicotinamide adenine dinucleotide - reduced + R Acetoin  (cytosol)
   Genes: WP_018296052.1

2. Acetoin dehydrogenase, EC 1.1.1.303
   Nicotinamide adenine dinucleotide + R Acetoin → H+ + Nicotinamide adenine dinucleotide - reduced + Diacetyl  (cytosol)
   Genes: WP_018296809.1

3. Acetoin dehydrogenase
   Nicotinamide adenine dinucleotide phosphate + R Acetoin → H+ + Nicotinamide adenine dinucleotide phosphate - reduced + Diacetyl  (cytosol)
   Genes: WP_018296809.1

4. HCO3 equilibration reaction, EC 4.2.1.1
   CO2 + H2O ⇌ H+ + Bicarbonate  (cytosol)
   Genes: WP_018297342.1 (can also be spontaneous)